Lachancea_fermentati (Yeast-Species-GEMs, models): C5-Branched dibasic acid metabolism
Organism: Lachancea fermentati
3 reactions and 3 genes.

- 2-oxobutanoate + H+ + pyruvate -> (S)-2-acetyl-2-hydroxybutanoate + CO2 in the mitochondrion. 2-aceto-2-hydroxybutanoate synthase (EC 2.2.1.6), encoded by (A0A1G4MF93_LACFM and A0A1G4MA37_LACFM) or A0A1G4MA37_LACFM.
- (2R,3S)-3-isopropylmalate + NAD -> (2S)-2-isopropyl-3-oxosuccinate + H+ + NADH in the cytoplasm. 3-isopropylmalate dehydrogenase (EC 1.1.1.85), encoded by A0A1G4MFQ2_LACFM.
- H+ + 2 pyruvate -> 2-acetyllactic acid + CO2 in the mitochondrion. acetolactate synthase (EC 2.2.1.6), encoded by (A0A1G4MF93_LACFM and A0A1G4MA37_LACFM) or A0A1G4MA37_LACFM.

Genes: A0A1G4MF93_LACFM, A0A1G4MA37_LACFM, A0A1G4MFQ2_LACFM